EMBL GEMs Aquimarina spongiae DSM 22623: Threonine and Lysine Metabolism
Organism: Aquimarina spongiae DSM 22623
12 reactions and 14 genes.
The model file names no subsystems; reactions are grouped by the subsystem or pathway that their identifiers have in BiGG, VMH, KEGG or MetaCyc, so a group may be only a fragment of its pathway.

- L-Aspartate + ATP <-> 4-Phospho-L-aspartate + ADP in the cytosol. Aspartate kinase (EC 2.7.2.4), encoded by WP_073313417.1 or WP_073316354.1.
- L-Aspartate 4-semialdehyde + NADP+ + Phosphate <-> 4-Phospho-L-aspartate + H+ + NADPH in the cytosol. Aspartate-semialdehyde dehydrogenase (EC 1.2.1.11), encoded by WP_073316132.1.
- L-Allo-threonine + NADP+ <-> L-2-Amino-3-oxobutanoate + H+ + NADPH in the cytosol. L-allo-threonine dehydrogenase (EC 1.1.1.381), encoded by WP_073315932.1.
- L-Homoserine + NADP+ <-> L-Aspartate 4-semialdehyde + H+ + NADPH in the cytosol. Homoserine dehydrogenase (NADPH) (EC 1.1.1.3), encoded by WP_073313417.1.
- L-Aspartate 4-semialdehyde + Pyruvate -> 2,3-Dihydrodipicolinate + H+ + 2 H2O in the cytosol. Dihydrodipicolinate synthase, encoded by WP_073316261.1 or WP_073317996.1.
- 2,3-Dihydrodipicolinate + H+ + NADPH -> NADP+ + 2,3,4,5-Tetrahydrodipicolinate in the cytosol. Dihydrodipicolinate reductase (NADPH) (EC 1.3.1.26), encoded by WP_073315067.1.
- H2O + Succinyl-CoA + 2,3,4,5-Tetrahydrodipicolinate -> CoA + N-Succinyl-2-L-amino-6-oxoheptanedioate in the cytosol. Tetrahydrodipicolinate succinylase (EC 2.3.1.117), encoded by WP_073320385.1.
- 2-Oxoglutarate + N-Succinyl-LL-2,6-diaminoheptanedioate <-> L-Glutamate + N-Succinyl-2-L-amino-6-oxoheptanedioate in the cytosol. Succinyldiaminopimelate transaminase (EC 2.6.1.17), encoded by WP_073315485.1.
- H2O + N-Succinyl-LL-2,6-diaminoheptanedioate -> LL-2,6-Diaminoheptanedioate + Succinate in the cytosol. Succinyl-diaminopimelate desuccinylase (EC 3.5.1.18), encoded by WP_073316400.1.
- LL-2,6-Diaminoheptanedioate <-> Meso-2,6-Diaminoheptanedioate in the cytosol. Diaminopimelate epimerase (EC 5.1.1.7), encoded by WP_073316240.1.
- Meso-2,6-Diaminoheptanedioate + H+ -> CO2 + L-Lysine in the cytosol. Diaminopimelate decarboxylase (EC 4.1.1.20), encoded by WP_073313306.1 or WP_073320821.1.
- H2O + O-Phospho-L-homoserine -> Phosphate + L-Threonine in the cytosol. Threonine synthase (EC 4.2.3.1), encoded by WP_073313410.1.

Genes: WP_073316132.1, WP_073313417.1, WP_073316354.1, WP_073315932.1, WP_073313306.1, WP_073320821.1, WP_073316240.1, WP_073315067.1, WP_073316261.1, WP_073317996.1, WP_073316400.1, WP_073315485.1, WP_073320385.1, WP_073313410.1